Glyoxylate Metabolism in Hirschia baltica ATCC 49814
Subsystem of EMBL GEMs Hirschia baltica ATCC 49814, a genome-scale metabolic model of Hirschia baltica ATCC 49814. It holds 3 reactions and 3 genes.
The model file names no subsystems; reactions are grouped by the subsystem or pathway that their identifiers have in BiGG, VMH, KEGG or MetaCyc, so a group may be only a fragment of its pathway.

1. Glycerate kinase, EC 2.7.1.31
   ATP + (R)-Glycerate -> 3-Phospho-D-glycerate + ADP + H+  (cytosol)
   Genes: WP_015827705.1

2. Glycolate dehydrogenase (NAD), EC 1.1.1.79
   Glyoxylate + H+ + NADH -> Glycolate + NAD+  (cytosol)
   Genes: WP_015828511.1 or WP_041301484.1

3. Glycolate dehydrogenase (NADP), EC 1.1.1.79
   Glyoxylate + H+ + NADPH -> Glycolate + NADP+  (cytosol)
   Genes: WP_015828511.1 or WP_041301484.1

Genes: WP_015827705.1, WP_015828511.1, WP_041301484.1